Phytohormone action > abscisic acid > perception and signalling > receptor activities > cytoplasm-localized receptor complex > receptor component PYL/RCAR
Panicum hallii, MapMan bin assignment (PLAZA 5.0)

Identifier: 11.1.2.1.1.1
Parent bin: Phytohormone action > abscisic acid > perception and signalling > receptor activities > cytoplasm-localized receptor complex

Genes assigned to this bin (7):
Pahal.1G093400, Pahal.1G120300, Pahal.3G078900, Pahal.4G110500, Pahal.5G106800, Pahal.9G375100, Pahal.9G499100
